Flavonoid biosynthesis in Cuscuta australis

Class: Secondary metabolite biosynthesis. Proteins placed by automatic annotation (unreviewed entries).

Other members. Genes: DM860_012660 (A0A328DGX4), DM860_005794 (A0A328DSU6), DM860_012755 (A0A328DUI7), DM860_005795 (A0A328DW12), DM860_010919 (A0A328E0E5), DM860_001647 (A0A328ED44), DM860_013525 (A0A328EE25)
